A KEGG organism pathway
Organism: Arsenophonus endosymbiont of Aphis craccivora (Prokaryotes > Bacteria > Enterobacteria > Arsenophonus)
Projected from a reference pathway through KEGG orthologs, so not all of it need apply to this organism.

Reaction sequence 1 (genes listed for only part of it):
Step 1: Palmitoyl-CoA => trans-Hexadec-2-enoyl-CoA. Reaction R01279. No gene is listed for this step.
Step 2: trans-Hexadec-2-enoyl-CoA <=> (S)-3-Hydroxyhexadecanoyl-CoA. (S)-3-Hydroxyhexadecanoyl-CoA <=> trans-Hexadec-2-enoyl-CoA + H2O (R04738, EC 4.2.1.17). Catalysed by 3-hydroxyacyl-CoA dehydrogenase / enoyl-CoA hydratase / 3-hydroxybutyryl-CoA epimerase: fadJ (E3U36_08145).
Step 3: (S)-3-Hydroxyhexadecanoyl-CoA <=> 3-Oxopalmitoyl-CoA. (S)-3-Hydroxyhexadecanoyl-CoA + NAD+ <=> 3-Oxopalmitoyl-CoA + NADH + H+ (R04737, EC 1.1.1.35). Catalysed by 3-hydroxyacyl-CoA dehydrogenase / enoyl-CoA hydratase / 3-hydroxybutyryl-CoA epimerase: fadJ.
Step 4: 3-Oxopalmitoyl-CoA <=> Tetradecanoyl-CoA + Acetyl-CoA. Tetradecanoyl-CoA + Acetyl-CoA <=> CoA + 3-Oxopalmitoyl-CoA (R03991, EC 2.3.1.16). Catalysed by acetyl-CoA acyltransferase: fadI (E3U36_08140).
Step 5: Tetradecanoyl-CoA => trans-Tetradec-2-enoyl-CoA. Reaction R03990. No gene is listed for this step.
Step 6: trans-Tetradec-2-enoyl-CoA <=> (S)-3-Hydroxytetradecanoyl-CoA. (S)-3-Hydroxytetradecanoyl-CoA <=> trans-Tetradec-2-enoyl-CoA + H2O (R04740, EC 4.2.1.17). Catalysed by 3-hydroxyacyl-CoA dehydrogenase / enoyl-CoA hydratase / 3-hydroxybutyryl-CoA epimerase: fadJ.
Step 7: (S)-3-Hydroxytetradecanoyl-CoA <=> 3-Oxotetradecanoyl-CoA. (S)-3-Hydroxytetradecanoyl-CoA + NAD+ <=> 3-Oxotetradecanoyl-CoA + NADH (R04739, EC 1.1.1.35). Catalysed by 3-hydroxyacyl-CoA dehydrogenase / enoyl-CoA hydratase / 3-hydroxybutyryl-CoA epimerase: fadJ.
Step 8: 3-Oxotetradecanoyl-CoA <=> Lauroyl-CoA + Acetyl-CoA. Lauroyl-CoA + Acetyl-CoA <=> CoA + 3-Oxotetradecanoyl-CoA (R03858, EC 2.3.1.16). Catalysed by acetyl-CoA acyltransferase: fadI.
Step 9: Lauroyl-CoA => 2-trans-Dodecenoyl-CoA. Reaction R03857. No gene is listed for this step.
Step 10: 2-trans-Dodecenoyl-CoA <=> (S)-3-Hydroxydodecanoyl-CoA. (S)-3-Hydroxydodecanoyl-CoA <=> 2-trans-Dodecenoyl-CoA + H2O (R04170, EC 4.2.1.17). Catalysed by 3-hydroxyacyl-CoA dehydrogenase / enoyl-CoA hydratase / 3-hydroxybutyryl-CoA epimerase: fadJ.
Step 11: (S)-3-Hydroxydodecanoyl-CoA <=> 3-Oxododecanoyl-CoA. (S)-3-Hydroxydodecanoyl-CoA + NAD+ <=> 3-Oxododecanoyl-CoA + NADH + H+ (R04741, EC 1.1.1.35). Catalysed by 3-hydroxyacyl-CoA dehydrogenase / enoyl-CoA hydratase / 3-hydroxybutyryl-CoA epimerase: fadJ.
Step 12: 3-Oxododecanoyl-CoA <=> Decanoyl-CoA + Acetyl-CoA. Decanoyl-CoA + Acetyl-CoA <=> CoA + 3-Oxododecanoyl-CoA (R04742, EC 2.3.1.16). Catalysed by acetyl-CoA acyltransferase: fadI.
Step 13: Decanoyl-CoA => trans-Dec-2-enoyl-CoA. Reaction R04754. No gene is listed for this step.
Step 14: trans-Dec-2-enoyl-CoA <=> (S)-Hydroxydecanoyl-CoA. (S)-Hydroxydecanoyl-CoA <=> trans-Dec-2-enoyl-CoA + H2O (R04744, EC 4.2.1.17). Catalysed by 3-hydroxyacyl-CoA dehydrogenase / enoyl-CoA hydratase / 3-hydroxybutyryl-CoA epimerase: fadJ.
Step 15: (S)-Hydroxydecanoyl-CoA <=> 3-Oxodecanoyl-CoA. Reaction R04743. No gene is listed for this step.
Step 16: 3-Oxodecanoyl-CoA <=> Octanoyl-CoA + Acetyl-CoA. Octanoyl-CoA + Acetyl-CoA <=> CoA + 3-Oxodecanoyl-CoA (R03778, EC 2.3.1.16). Catalysed by acetyl-CoA acyltransferase: fadI.
Step 17: Octanoyl-CoA => trans-Oct-2-enoyl-CoA. Reaction R03777. No gene is listed for this step.
Step 18: trans-Oct-2-enoyl-CoA <=> (S)-3-Hydroxyoctanoyl-CoA. (S)-3-Hydroxyoctanoyl-CoA <=> trans-Oct-2-enoyl-CoA + H2O (R04746, EC 4.2.1.17). Catalysed by 3-hydroxyacyl-CoA dehydrogenase / enoyl-CoA hydratase / 3-hydroxybutyryl-CoA epimerase: fadJ.
Step 19: (S)-3-Hydroxyoctanoyl-CoA <=> 3-Oxooctanoyl-CoA. (S)-3-Hydroxyoctanoyl-CoA + NAD+ <=> 3-Oxooctanoyl-CoA + NADH + H+ (R04745, EC 1.1.1.35). Catalysed by 3-hydroxyacyl-CoA dehydrogenase / enoyl-CoA hydratase / 3-hydroxybutyryl-CoA epimerase: fadJ.
Step 20: 3-Oxooctanoyl-CoA <=> Hexanoyl-CoA + Acetyl-CoA. Hexanoyl-CoA + Acetyl-CoA <=> CoA + 3-Oxooctanoyl-CoA (R04747, EC 2.3.1.16). Catalysed by acetyl-CoA acyltransferase: fadI.
Step 21: Hexanoyl-CoA => trans-Hex-2-enoyl-CoA. Reaction R04751. No gene is listed for this step.
Step 22: trans-Hex-2-enoyl-CoA <=> (S)-Hydroxyhexanoyl-CoA. (S)-Hydroxyhexanoyl-CoA <=> trans-Hex-2-enoyl-CoA + H2O (R04749, EC 4.2.1.17). Catalysed by 3-hydroxyacyl-CoA dehydrogenase / enoyl-CoA hydratase / 3-hydroxybutyryl-CoA epimerase: fadJ.
Step 23: (S)-Hydroxyhexanoyl-CoA <=> 3-Oxohexanoyl-CoA. (S)-Hydroxyhexanoyl-CoA + NAD+ <=> 3-Oxohexanoyl-CoA + NADH + H+ (R04748, EC 1.1.1.35). Catalysed by 3-hydroxyacyl-CoA dehydrogenase / enoyl-CoA hydratase / 3-hydroxybutyryl-CoA epimerase: fadJ.
Step 24: 3-Oxohexanoyl-CoA <=> Butanoyl-CoA + Acetyl-CoA. Acetyl-CoA + Butanoyl-CoA <=> CoA + 3-Oxohexanoyl-CoA (R01177, EC 2.3.1.16). Catalysed by acetyl-CoA acyltransferase: fadI.
Step 25: Butanoyl-CoA => Crotonoyl-CoA. Reaction R01175. No gene is listed for this step.
Step 26: Crotonoyl-CoA <=> (S)-3-Hydroxybutanoyl-CoA. (S)-3-Hydroxybutanoyl-CoA <=> Crotonoyl-CoA + H2O (R03026, EC 4.2.1.17). Catalysed by 3-hydroxyacyl-CoA dehydrogenase / enoyl-CoA hydratase / 3-hydroxybutyryl-CoA epimerase: fadJ.
Step 27: (S)-3-Hydroxybutanoyl-CoA <=> Acetoacetyl-CoA. (S)-3-Hydroxybutanoyl-CoA + NAD+ <=> Acetoacetyl-CoA + NADH + H+ (R01975, EC 1.1.1.35). Catalysed by 3-hydroxyacyl-CoA dehydrogenase / enoyl-CoA hydratase / 3-hydroxybutyryl-CoA epimerase: fadJ.
Step 28: Acetoacetyl-CoA <=> Acetyl-CoA. 2 Acetyl-CoA <=> CoA + Acetoacetyl-CoA (R00238, EC 2.3.1.16). Catalysed by acetyl-CoA acyltransferase: fadI.

Further reactions:
- Hexadecanoic acid <=> Palmitoyl-CoA. ATP + Hexadecanoic acid + CoA <=> AMP + Palmitoyl-CoA + Diphosphate (R01280, EC 6.2.1.3). Catalysed by long-chain-fatty-acid---CoA ligase: fadD (E3U36_01355).
- (S)-3-Hydroxybutanoyl-CoA <=> (R)-3-Hydroxybutanoyl-CoA (R03276, EC 5.1.2.3). Catalysed by 3-hydroxyacyl-CoA dehydrogenase / enoyl-CoA hydratase / 3-hydroxybutyryl-CoA epimerase: fadJ.
- Primary alcohol <=> Aldehyde. Primary alcohol + NAD+ <=> Aldehyde + NADH + H+ (R00623, EC 1.1.1.1). Catalysed by alcohol dehydrogenase: E3U36_01885.

Name of this pathway: Fatty acid degradation - Arsenophonus endosymbiont of Aphis craccivora
KEGG pathway aed00071
Class: Metabolism > Lipid metabolism

Modules complete in this genome:
- beta-Oxidation, acyl-CoA synthesis (M00086)
